A KEGG organism pathway
Organism: Vicia villosa (hairy vetch) (Eukaryotes > Plants > Eudicots > Pea family)
The steps and any description are KEGG's general ones. This genome's genes are matched to them by orthology.

[Reactions]
  (Glc)3 (GlcNAc)2 (Man)9 (PP-Dol)1 + Protein asparagine => Dolichyl diphosphate + (Glc)3 (GlcNAc)2 (Man)9 (Asn)1. Protein asparagine + G00008 <=> Dolichyl diphosphate + G00009 (R05976, EC 2.4.99.18). Catalysed by dolichyl-diphosphooligosaccharide---protein glycosyltransferase: 131649181, 131649185, 131649223, 131649227, 131653320; dolichyl-diphosphooligosaccharide---protein glycosyltransferase subunit 1 (ribophorin I): 131641077, 131643740, 131660357; dolichyl-diphosphooligosaccharide---protein glycosyltransferase subunit 2 (ribophorin II): 131610102, 131638927, 131640271; dolichyl-diphosphooligosaccharide---protein glycosyltransferase subunit DAD1/OST2: 131593184, 131642289, 131651804; dolichyl-diphosphooligosaccharide---protein glycosyltransferase subunit DDOST/WBP1: 131610943, 131623501, 131633586; dolichyl-diphosphooligosaccharide---protein glycosyltransferase subunit MAGT1/TUSC3: 131643447; oligosaccharyltransferase complex subunit OSTC: 131595075, 131640529; transmembrane protein 258: 131629361.
  (GlcNAc)2 (Man)9 (Asn)1 => (GlcNAc)2 (Man)8 (Asn)1. H2O + G00011 <=> D-Mannose + G10694 (R06722, EC 3.2.1.209). Catalysed by endoplasmic reticulum Man9GlcNAc2 1,2-alpha-mannosidase: 131595544.
  (GlcNAc)2 (Man)8 (Asn)1 => (GlcNAc)2 (Man)5 (Asn)1. G10694 + 3 H2O <=> G00012 + 3 D-Mannose (R12479, EC 3.2.1.113). Catalysed by mannosyl-oligosaccharide alpha-1,2-mannosidase: 131601080, 131628798, 131629002.
  (GlcNAc)2 (Man)5 (Asn)1 => (GlcNAc)3 (Man)5 (Asn)1. UDP-N-acetyl-D-glucosamine + G00012 <=> UDP + G00013 (R05983, EC 2.4.1.101). Catalysed by alpha-1,3-mannosyl-glycoprotein beta-1,2-N-acetylglucosaminyltransferase: 131660517.
  (GlcNAc)3 (Man)5 (Asn)1 => (GlcNAc)3 (Man)3 (Asn)1. G00013 + 2 H2O <=> G00014 + 2 alpha-D-Mannose (R05984, EC 3.2.1.114). Catalysed by alpha-mannosidase II: 131627041, 131652785.
  (GlcNAc)3 (Man)3 (Asn)1 => (GlcNAc)4 (Man)3 (Asn)1. UDP-N-acetyl-D-glucosamine + G00014 <=> UDP + G00015 (R05985, EC 2.4.1.143). Catalysed by alpha-1,6-mannosyl-glycoprotein beta-1,2-N-acetylglucosaminyltransferase: 131600221.
  (GlcNAc)4 (Man)3 (Asn)1 => (GlcNAc)4 (Man)3 (Xyl)1 (Asn)1. UDP-D-xylose + G00015 <=> UDP + G00179 (R06016, EC 2.4.2.38). Catalysed by glycoprotein 2-beta-D-xylosyltransferase: 131662333, 131662344.
  (GlcNAc)4 (Man)3 (Xyl)1 (Asn)1 => (GlcNAc)4 (LFuc)1 (Man)3 (Xyl)1 (Asn)1. GDP-L-fucose + G00179 <=> GDP + G13056 (R09318, EC 2.4.1.214). Catalysed by glycoprotein 3-alpha-L-fucosyltransferase: 131602590.
  (GlcNAc)3 (LFuc)1 (Man)3 (Asn)1 => (GlcNAc)3 (LFuc)2 (Man)3. GDP-L-fucose + G10770 <=> GDP + G05477 (R11318, EC 2.4.1.214). Catalysed by glycoprotein 3-alpha-L-fucosyltransferase: 131602590.
  UDP-N-acetyl-D-glucosamine + N-Acetyl-D-glucosaminyldiphosphodolichol <=> UDP + N,N'-Chitobiosyldiphosphodolichol (R05970, EC 2.4.1.141). Catalysed by beta-1,4-N-acetylglucosaminyltransferase: 131653102, 131654761; beta-1,4-N-acetylglucosaminyltransferase: 131648339, 131648350, 131651786, 131651796.
  GDP-D-mannose + N,N'-Chitobiosyldiphosphodolichol <=> GDP + G00003 (R05972, EC 2.4.1.142). Catalysed by beta-1,4-mannosyltransferase: 131594614, 131625136.
  GDP-D-mannose + G00003 <=> GDP + G00004 (R05973, EC 2.4.1.132). Catalysed by alpha-1,3/alpha-1,6-mannosyltransferase: 131643450.
  G00005 + GDP-D-mannose <=> G10526 + GDP (R06127, EC 2.4.1.131). Catalysed by alpha-1,2-mannosyltransferase: 131616535.
  G10526 + GDP-D-mannose <=> G00006 + GDP (R06128, EC 2.4.1.131). Catalysed by alpha-1,2-mannosyltransferase: 131616535.
  GDP-D-mannose + G00004 <=> GDP + G00005 (R06238, EC 2.4.1.257). Catalysed by alpha-1,3/alpha-1,6-mannosyltransferase: 131643450.
  Dolichyl phosphate D-mannose + G00006 <=> Dolichyl phosphate + G10595 (R06258, EC 2.4.1.258). Catalysed by alpha-1,3-mannosyltransferase: 131610839.
  Dolichyl phosphate D-mannose + G10596 <=> Dolichyl phosphate + G10597 (R06260, EC 2.4.1.260). Catalysed by alpha-1,6-mannosyltransferase: 131616108.
  Dolichyl phosphate D-mannose + G10597 <=> Dolichyl phosphate + G00007 (R06261, EC 2.4.1.261). Catalysed by alpha-1,2-mannosyltransferase: 131653425.

[Interactions and regulation (reference wiring, genes placed by orthology)]
  131595544 [MAN1B] is linked to 131601080 [MAN1A_C]/131628798 [MAN1A_C]/131629002 [MAN1A_C] (relation type not given).
  131601080 [MAN1A_C]/131628798 [MAN1A_C]/131629002 [MAN1A_C] is linked to 131660517 [MGAT1] (relation type not given).
  131660517 [MGAT1] is linked to 131627041 [MAN2]/131652785 [MAN2] (relation type not given).
  131627041 [MAN2]/131652785 [MAN2] is linked to 131600221 [MGAT2] (relation type not given).
  131600221 [MGAT2] is linked to 131662333 [XYLT]/131662344 [XYLT] (relation type not given).
  131662333 [XYLT]/131662344 [XYLT] is linked to 131602590 [glycoprotein 3-alpha-L-fucosyltransferase] (relation type not given).
  131602590 [glycoprotein 3-alpha-L-fucosyltransferase] is linked to 131651652 [GALT1]/131651655 [GALT1] and 131594957 [HEXA_B] group (131594957 [HEXA_B], 131629660 [HEXA_B], 131629661 [HEXA_B], 131639563 [HEXA_B], 131640442 [HEXA_B], 131645840 [HEXA_B], 131649078 [HEXA_B]) (relation type not given).
  131651652 [GALT1]/131651655 [GALT1] is linked to 131643685 [FUT13] (relation type not given).
  131643685 [FUT13] is linked to 131594957 [HEXA_B] group (relation type not given).

[Other genes on the map]
  131594957: beta-hexosaminidase 2-like [K12373; EC 3.2.1.52]
  131629660: beta-hexosaminidase 1-like [K12373; EC 3.2.1.52]
  131629661: beta-hexosaminidase 1-like [K12373; EC 3.2.1.52]
  131639563: beta-hexosaminidase 2-like [K12373; EC 3.2.1.52]
  131640442: beta-hexosaminidase 1-like [K12373; EC 3.2.1.52]
  131645840: beta-hexosaminidase 1-like [K12373; EC 3.2.1.52]
  131649078: beta-hexosaminidase 1-like [K12373; EC 3.2.1.52]
  131643685: alpha-(1,4)-fucosyltransferase [K14412; EC 2.4.1.65]
  131651652: beta-1,3-galactosyltransferase GALT1-like isoform X1 [K14413; EC 2.4.1.-]
  131651655: beta-1,3-galactosyltransferase GALT1-like [K14413; EC 2.4.1.-]

This pathway is Various types of N-glycan biosynthesis - Vicia villosa (hairy vetch).
KEGG pathway vvo00513
Class: Metabolism > Glycan biosynthesis and metabolism

[Modules complete in this genome]
  N-glycosylation by oligosaccharyltransferase (M00072)
